Pathway: Phenylalanine metabolism - Acidovorax temperans
KEGG pathway atem00360
Organism: Acidovorax temperans (Prokaryotes > Bacteria > Betaproteobacteria > Acidovorax)
Derived from the reference map by orthology, which does not show that the pathway is active here.
Class: Metabolism > Amino acid metabolism

## Reactions
trans-Cinnamate => cis-3-(3-Carboxyethenyl)-3,5-cyclohexadiene-1,2-diol. trans-Cinnamate + Oxygen + NADH + H+ <=> cis-3-(3-Carboxyethenyl)-3,5-cyclohexadiene-1,2-diol + NAD+ (R06783, EC 1.14.12.19). Catalysed by 3-phenylpropionate/trans-cinnamate dioxygenase ferredoxin reductase component: PQV96_06870.
2-Hydroxy-2,4-pentadienoate => 4-Hydroxy-2-oxopentanoate. 2-Hydroxy-2,4-pentadienoate + H2O <=> 4-Hydroxy-2-oxopentanoate (R02601, EC 4.2.1.80). Catalysed by 2-keto-4-pentenoate hydratase: todJ (PQV96_18680).
4-Hydroxy-2-oxopentanoate => Acetaldehyde. Acetaldehyde + Pyruvate <=> 4-Hydroxy-2-oxopentanoate (R00750, EC 4.1.3.39). Catalysed by 4-hydroxy 2-oxovalerate aldolase: dmpG (PQV96_18670).
Acetaldehyde <=> Acetyl-CoA. Acetaldehyde + CoA + NAD+ <=> Acetyl-CoA + NADH + H+ (R00228, EC 1.2.1.10). Catalysed by acetaldehyde dehydrogenase: PQV96_18675.
5-Carboxy-2-pentenoyl-CoA => (3S)-3-Hydroxyadipyl-CoA. 5-Carboxy-2-pentenoyl-CoA + H2O <=> (3S)-3-Hydroxyadipyl-CoA (R06942, EC 4.2.1.17). Catalysed by enoyl-CoA hydratase: PQV96_15260.
(3S)-3-Hydroxyadipyl-CoA => 3-Oxoadipyl-CoA. (3S)-3-Hydroxyadipyl-CoA + NAD+ <=> 3-Oxoadipyl-CoA + NADH + H+ (R06941, EC 1.1.1.157). Catalysed by 3-hydroxybutyryl-CoA dehydrogenase: PQV96_07010, PQV96_09630, PQV96_18110.
Phenylpropanoate => cis-3-(Carboxy-ethyl)-3,5-cyclo-hexadiene-1,2-diol. Phenylpropanoate + Oxygen + NADH + H+ <=> cis-3-(Carboxy-ethyl)-3,5-cyclo-hexadiene-1,2-diol + NAD+ (R06782, EC 1.14.12.19). Catalysed by 3-phenylpropionate/trans-cinnamate dioxygenase ferredoxin reductase component: PQV96_06870.
Phenylpyruvate <=> L-Phenylalanine. L-Phenylalanine + 2-Oxoglutarate <=> Phenylpyruvate + L-Glutamate (R00694, EC 2.6.1.1, 2.6.1.57, 2.6.1.9). Catalysed by aspartate aminotransferase: PQV96_16020; histidinol-phosphate aminotransferase: PQV96_10510, hisC (PQV96_16700); aromatic-amino-acid transaminase: PQV96_10715.
D-Phenylalanine => Phenylpyruvate. D-Phenylalanine + H2O + Quinone <=> Phenylpyruvate + Ammonia + Hydroquinone (R01374, EC 1.4.5.1). Catalysed by D-amino-acid dehydrogenase: PQV96_05495, PQV96_20065, PQV96_20460.
Phenylpyruvate => 2-Hydroxyphenylacetate. Phenylpyruvate + Oxygen <=> 2-Hydroxyphenylacetate + CO2 (R01372, EC 1.13.11.27). Catalysed by 4-hydroxyphenylpyruvate dioxygenase: hppD (PQV96_17805).
2-Phenylacetamide => Phenylacetic acid. 2-Phenylacetamide + H2O <=> Phenylacetic acid + Ammonia (R02540, EC 3.5.1.4). Catalysed by amidase: PQV96_03695.
L-Phenylalanine => 2-Phenylacetamide. L-Phenylalanine + Oxygen <=> 2-Phenylacetamide + CO2 (R00698, EC 1.11.1.21). Catalysed by catalase-peroxidase: katG (PQV96_12185).
L-Phenylalanine => L-Tyrosine. Tetrahydrobiopterin + L-Phenylalanine + Oxygen <=> Dihydrobiopterin + L-Tyrosine + H2O (R01795, EC 1.14.16.1). Catalysed by phenylalanine-4-hydroxylase: phhA (PQV96_17810).
